beta-Lactam resistance - Arthrobacter oryzae
KEGG pathway aod01501
Organism: Arthrobacter oryzae (Prokaryotes > Bacteria > Actinomycetota > Arthrobacter)
The steps and any description are KEGG's general ones. This genome's genes are matched to them by orthology.
Class: Human Diseases > Drug resistance: antimicrobial

[Interactions and regulation (reference wiring, genes placed by orthology)]
Key: -> activation, -| inhibition, => induced expression, =| repressed expression, --- binding, -+- dissociation, ..> indirect effect, -/- lost interaction, ... state change.
beta-Lactam antibiotics -| Q8Z05_15605 [ftsI]
beta-Lactam antibiotics -> Q8Z05_00975 [oppA] group (Q8Z05_00975 [oppA], Q8Z05_00970 [oppB], Q8Z05_00965 [oppC], Q8Z05_00960 [oppF]) (indirect effect)
beta-Lactam antibiotics -> Q8Z05_15880 [blaR1]
Q8Z05_15880 [blaR1] -| Q8Z05_15885 [blaI]
Q8Z05_00975 [oppA] group -> Q8Z05_01310 [nagZ]/Q8Z05_10515 [nagZ] (indirect effect)
Q8Z05_01310 [nagZ]/Q8Z05_10515 [nagZ] -| Q8Z05_15885 [blaI] (indirect effect)

[Genes]
Q8Z05_01310: glycoside hydrolase family 3 N-terminal domain-containing protein [K01207; EC 3.2.1.52]
Q8Z05_10515: gluconokinase, GntK/IdnK-type [K01207; EC 3.2.1.52]
Q8Z05_00975: ABC transporter substrate-binding protein [K15580]
Q8Z05_00970: ABC transporter permease [K15581]
Q8Z05_00965: ABC transporter permease [K15582]
Q8Z05_00960: ABC transporter ATP-binding protein [K10823, K15583]
Q8Z05_15880: M56 family metallopeptidase [K02172]
Q8Z05_15885: BlaI/MecI/CopY family transcriptional regulator [K02171]
Q8Z05_15605: penicillin-binding protein 2 [K03587; EC 3.4.16.4]
